# Chromatin organisation > post-translational histone modification > histone deacetylation > HD1 histone deacetylase family > class-I histone deacetylase activities > histone deacetylase (HDA8)

Organism: Pisum sativum
Source: MapMan bin assignment (PLAZA 5.0)

Genes assigned to this bin (8):
Psat0s3305g0040 Psat5g260600 Psat2g000240 Psat7g185600 Psat3g183920 Psat7g190600 Psat5g115840 Psat4g219680

Identifier: 12.3.2.1.1.3
Parent bin: Chromatin organisation > post-translational histone modification > histone deacetylation > HD1 histone deacetylase family > class-I histone deacetylase activities
